EMBL GEMs Alteromonas confluentis KCTC 42603: Glycine, serine, alanine, and threonine metabolism
Organism: Alteromonas confluentis KCTC 42603
3 reactions and 2 genes.
The model file names no subsystems; reactions are grouped by the subsystem or pathway that their identifiers have in BiGG, VMH, KEGG or MetaCyc, so a group may be only a fragment of its pathway.

1. Glycine C acetyltransferase  irreversible, EC 2.3.1.37
   L-2-Amino-3-oxobutanoate + Coenzyme A => Acetyl-CoA + Glycine  (cytosol)
   Genes: WP_070126086.1

2. L-allo-Threonine Aldolase, EC 4.1.2.5
   L-Allo-threonine => Acetaldehyde + Glycine  (cytosol)
   Genes: WP_070126693.1

3. Threonine aldolase, EC 4.1.2.5
   L-Threonine => Acetaldehyde + Glycine  (cytosol)
   Genes: WP_070126693.1

Genes: WP_070126086.1, WP_070126693.1